Organism: Pisolithus microcarpus 441. Proteins placed by automatic annotation (unreviewed entries).

Sub-pathway: N-acetyl-alpha-D-glucosamine 1-phosphate from alpha-D-glucosamine 6-phosphate (route I)
Step 2 of 2: phosphoacetylglucosamine mutase (EC 5.4.2.3). Genes: PISMIDRAFT_588760 (A0A0C9YUC9)
  N-acetyl-alpha-D-glucosamine 1-phosphate = N-acetyl-D-glucosamine 6-phosphate [RHEA:23804]

Sub-pathway: alpha-D-glucosamine 6-phosphate from D-fructose 6-phosphate
Step 1 of 1: glutamine--fructose-6-phosphate transaminase (isomerizing) (EC 2.6.1.16). Genes: PISMIDRAFT_9210 (A0A0C9YLY3)
  D-fructose 6-phosphate + L-glutamine = D-glucosamine 6-phosphate + L-glutamate [RHEA:13237]

Not placed at a step:
Other members. Genes: PISMIDRAFT_89481 (A0A0C9YVW2)

Pathway: UDP-N-acetyl-alpha-D-glucosamine biosynthesis (nucleotide-sugar biosynthesis) in Pisolithus microcarpus 441.
